S-adenosyl-L-methionine biosynthesis in Arthrobacter livingstonensis

Class: Amino-acid biosynthesis. Proteins placed by automatic annotation (unreviewed entries).

Sub-pathway: S-adenosyl-L-methionine from L-methionine
Step 1 of 1: methionine adenosyltransferase (EC 2.5.1.6). Genes: metK (CVV68_09920, A0A2V5LCA2)
  L-methionine + ATP + H2O = S-adenosyl-L-methionine + phosphate + diphosphate [RHEA:21080]
